Coenzyme A biosynthesis in Mycolicibacterium celeriflavum

Class: Cofactor biosynthesis. Proteins placed by automatic annotation (unreviewed entries).

Sub-pathway: CoA from (R)-pantothenate
Step 1 of 5: pantothenate kinase (EC 2.7.1.33). Genes: coaX (MCEL_37320, A0A1X0BQU3), coaA (MCEL_43910, A0A1X0BWS1)
  (R)-pantothenate + ATP = (R)-4'-phosphopantothenate + ADP + H(+) [RHEA:16373]
Step 3 of 5: phosphopantothenoylcysteine decarboxylase (EC 4.1.1.36); phosphopantothenate--cysteine ligase (CTP) (EC 6.3.2.5). Genes: coaBC (MCEL_11640, A0A1X0BWU1)
  N-[(R)-4-phosphopantothenoyl]-L-cysteine + H(+) = (R)-4'-phosphopantetheine + CO2 [RHEA:16793]
  (R)-4'-phosphopantothenate + L-cysteine + CTP = N-[(R)-4-phosphopantothenoyl]-L-cysteine + CMP + diphosphate + H(+) [RHEA:19397]
Step 4 of 5: pantetheine-phosphate adenylyltransferase (EC 2.7.7.3). Genes: coaD (MCEL_16110, A0A1X0C3E8)
  (R)-4'-phosphopantetheine + ATP + H(+) = 3'-dephospho-CoA + diphosphate [RHEA:19801]
Step 5 of 5: dephospho-CoA kinase (EC 2.7.1.24). Genes: coaE (MCEL_09790, A0A1X0BQ38)
  3'-dephospho-CoA + ATP = ADP + CoA + H(+) [RHEA:18245]
